Organism: Spiribacter salinus M19-40, genome GCF_000319575.2 (Gammaproteobacteria); 1 of 4 orthologous groups of one pathway present.

- TamB, Autotransporter translocation and assembly protein TamB (COG2911): SPISAL_RS02440 (WP_016352890.1, 999 aa)
Not found in this genome: FhaC (COG2831), Hia (COG5295), EstA (COG5571)

Pathway or system: Type V secretion system.
